Organism: Pelecanoides urinatrix. Proteins placed by automatic annotation (unreviewed entries).

Sub-pathway: betaine aldehyde from choline (cytochrome c reductase route)
Step 1 of 1: choline dehydrogenase (EC 1.1.99.1). Genes: Chdh (PELURI_R11167, A0A7L3BSW5)
  choline + A = betaine aldehyde + AH2 [RHEA:17433]

Pathway: betaine biosynthesis via choline pathway (amine and polyamine biosynthesis) in Pelecanoides urinatrix.
